Amino Acid Metabolism in Mastigocladopsis repens PCC 10914
Subsystem of EMBL GEMs Mastigocladopsis repens PCC 10914, a genome-scale metabolic model of Mastigocladopsis repens PCC 10914. It holds 3 reactions and 3 genes.
The model file names no subsystems; reactions are grouped by the subsystem or pathway that their identifiers have in BiGG, VMH, KEGG or MetaCyc, so a group may be only a fragment of its pathway.

reaction | equation | compartment | EC | gene rule | PMID
Phenylacetate-CoA ligase (indoleacetate) | ATP + CoA + Indole 3 acetate -> AMP + Diphosphate + S-2-(indol-3-yl)acetyl-CoA | cytosol | - | - | -
PUTA3 | L-Glutamate 5-semialdehyde + H2O + NAD+ -> L-Glutamate + 2 H+ + NADH | cytosol | 1.2.1.88 | WP_017314268.1 | -
Ornithine transacetylase | N2-Acetyl-L-ornithine + L-Glutamate <-> N-Acetyl-L-glutamate + Ornithine | cytosol | 2.3.1.35 | WP_017315634.1 or WP_017318369.1 | -

Genes: WP_017315634.1, WP_017318369.1, WP_017314268.1